EMBL GEMs Jeotgalibaca dankookensis EX 07: Purine metabolism
Organism: Jeotgalibaca dankookensis EX 07
3 reactions and 1 gene.
The model file names no subsystems; reactions are grouped by the subsystem or pathway that their identifiers have in BiGG, VMH, KEGG or MetaCyc, so a group may be only a fragment of its pathway.

1. Allantoin transport in via proton symport
   Allantoin [extracellular space] + H+ [extracellular space] <=> Allantoin [cytosol] + H+ [cytosol]

2. Deoxyadenosine kinase, EC 2.7.1.76
   ATP + Deoxyadenosine => ADP + DAMP + H+  (cytosol)
   Genes: WP_062468868.1

3. Nucleoside diphosphate kinase  ATPIDP, EC 2.7.4.6
   ATP + IDP => ADP + ITP  (cytosol)